Organism: Limosilactobacillus gastricus DSM 16045. Proteins placed by automatic annotation (unreviewed entries).

Sub-pathway: AMP from IMP
Step 1 of 2: adenylosuccinate synthase (EC 6.3.4.4). Genes: purA (FC60_GL001589, A0A0R1VAY6)
  IMP + L-aspartate + GTP = N(6)-(1,2-dicarboxyethyl)-AMP + GDP + phosphate + 2 H(+) [RHEA:15753]
Step 2 of 2: adenylosuccinate lyase (EC 4.3.2.2). Genes: FC60_GL000342 (A0A0R1VFF7)
  (2S)-2-[5-amino-1-(5-phospho-beta-D-ribosyl)imidazole-4-carboxamido]succinate = 5-amino-1-(5-phospho-beta-D-ribosyl)imidazole-4-carboxamide + fumarate [RHEA:23920]
  N(6)-(1,2-dicarboxyethyl)-AMP = fumarate + AMP [RHEA:16853]

Pathway: AMP biosynthesis via de novo pathway (purine metabolism) in Limosilactobacillus gastricus DSM 16045.
